# Phytohormone action > ethylene > perception and signal transduction > signal transducer (EIN2)

Organism: Davidia involucrata
Source: MapMan bin assignment (PLAZA 5.0)

Genes assigned to this bin (2):
- Dinv35764
- Dinv37294

Identifier: 11.5.2.6
Parent bin: Phytohormone action > ethylene > perception and signal transduction
